Histidine biosynthesis in Candidatus Thorarchaeota archaeon bin8

Genome GCA_020355105.1 (Asgardarchaeota); 1 of 11 orthologous groups present.

- HIS2, Histidinol phosphatase, PHP family (COG1387; EC 3.1.3.15): JSW05_00685 (UCH04710.1, 439 aa), JSW05_04910 (UCH05507.1, 89 aa), JSW05_13030 (UCH04467.1, 281 aa)
  L-histidinol phosphate + H2O = L-histidinol + phosphate
Not found in this genome: PrsA (COG0462), HisG (COG0040), HisI2 (COG0140), HisI1 (COG0139), HisA (COG0106), HisF (COG0107), HisH (COG0118), HisB2 (COG0131), HisB1/GmhB (COG0241), HisD (COG0141)
